Cholesterol metabolism in Anopheles sinensis

Class: Steroid metabolism. Proteins placed by automatic annotation (unreviewed entries).

Member: adrenodoxin-NADP(+) reductase (EC 1.18.1.6). Genes: ASIC016331 (A0A084WDB8)
  2 reduced [adrenodoxin] + NADP(+) + H(+) = 2 oxidized [adrenodoxin] + NADPH [RHEA:42312]
